Organism: Microbacterium proteolyticum. Proteins placed by automatic annotation (unreviewed entries).

Sub-pathway: UMP from uracil
Step 1 of 1: uracil phosphoribosyltransferase (EC 2.4.2.9). Genes: upp (FHS07_003003, A0A7W5CLD8)
  UMP + diphosphate = 5-phospho-alpha-D-ribose 1-diphosphate + uracil [RHEA:13017]

Pathway: UMP biosynthesis via salvage pathway (pyrimidine metabolism) in Microbacterium proteolyticum.
